glutathione degradation

Organism: Zea mays Tzi8
Source: MaizeGDB_E2P2_Tzi8 E2P2 pathway table (computationally predicted pathway/genome database)

Reactions in order:
1. glutathione + H2O => L-cysteinylglycine + L-glutamate (EC 2.3.2.2; RXNQT-4143)
   enzyme: gamma-glutamyltransferase, encoded by Zm00042ab081970, Zm00042ab121260, Zm00042ab311900, Zm00042ab351330

Genes (4): Zm00042ab081970, Zm00042ab121260, Zm00042ab311900, Zm00042ab351330

Identifier: PWYQT-4432
Pathway class: Cofactor, Carrier, and Vitamin Degradation
Linked pathways: glutathione -> glutathione biosynthesis
Evidence in the reference record: computational, experimental
References: PMID 12620619, 11169096, 11672438

Summary (from the reference record of this pathway):
General background: The tripeptide thiol glutathione (GSH; L-γ-glutamyl-L-cysteinylglycine) is ubiquitous in the vast majority of organisms. It is considered the most abundant low-molecular weight plant thiol reaching concentrations up to 2-3 mM in the cytoplasm [PMID 11489184]. In plants glutathione is linked to many processes, particularly to such involved in protection against a variety of environmental stresses [PMID 15308753]. While the glutathione biosynthesis is well investigated the degradation of glutathione and its physiological role in plants remains less well understood. However, the homeostasis of glutathione appears to be crucial for many pathways including those involved in cellular defense and sulfur metabolism [PMID 11997376]. In contrary to the biosynthesis of glutathione that takes place in the cytoplasma [PMID 15610346] the degradation of glutathione has been shown to occur in the apoplastic space [PMID 17316175] and/or the vacuole [PMID 17316176] indicating a rescue mechanism of valuable compounds. Therefore the degradation of glutathione has been proposed as a mean to provide for the γ-glutamyl cycle, hence forming γ-glutamyl amino acids that can be recycled and transferred back into the cell. The ability of γ-glutamyltransferases (GGT's) to transfer the γ-glutamyl group of glutathione to a diversity of acceptors [PMID 2868390] provides the metabolic tool to both degrade glutathione and form a variety of γ-glutamyl amino acid and cysteinylglycine. It has been proposed that GGT's may contribute to xenobiotics metabolism by processing the sequestration and further metabolism of glutathione conjugates [PMID 17316176] similar to the detoxifying role of GHS S-transferases forming less reactive or storage conjugates [PMID 16665956] [PMID 15012285]. About the pathway: The degradation of glutathione in this pathway is carried out by two enzymes, the γ-glutamyltransferase (syn. γ-glutamyl transpeptidase) and an extracellular dipeptidase that has not yet been characterized in Arabidopsis. As a result the amino acids L-glutamate, L-cystein and glycine are released from glutathione. The first and key-enzymatic step is the cleavage of the γ-peptide bond between glutamate and cysteine within the glutathione molecule. The only enzyme known to catalyze this step, i.e. γ-glutamyltransferase has been identified in Arabidopsis thaliana as a small gene family of four members (GGT1 - 4). While GGT1 - 3 have been shown to exhibit γ-glutamyltransferase activity the fourth member (GGT4, At1g69820) is considered a pseudogene [PMID 17316175]. The three GGT's identified in Arabidopsis are specifically expressed in different tissues indicating a non-redundant role of glutathione degradation within the plants. The apoplastic GGT1 is mostly active in vascular tissues such as phloem and does not overlap with the second apoplastic GGT2 that is limited to developing siliques [PMID 17316175]. The remaining GGT3 has been shown to be active in the central vacuole, thus covering a different part of the cell for glutathione degradation [PMID 17316176]. For all three GGT's (beside the degradation of glutathione) various involvements in cell processes have been proposed such as mitigating oxidative stress by metabolizing oxidized glutathione (GSSG) (GGT1), γ-glutamyl cycle and the formation of γ-glutamyl amino acids (GGT2) and contribution to xenobiotics metabolism (GGT3) but overall the physiological function of the GGT enzymes in plants remains largely unknown.
